# Lipopolysaccharide biosynthesis - Halothermothrix orenii
KEGG pathway hor00540
Organism: Halothermothrix orenii (Prokaryotes > Bacteria > Clostridia > Halothermothrix)
Genes are placed on KEGG's reference pathway by orthology. The organism may not use every step.
Class: Metabolism > Glycan biosynthesis and metabolism

## KDO2-lipid A biosynthesis, Raetz pathway, LpxL-LpxM type (module M00060, partly present)
1. UDP-N-acetyl-alpha-D-glucosamine => UDP-3-O-(3-hydroxytetradecanoyl)-N-acetylglucosamine. (3R)-3-Hydroxytetradecanoyl-[acyl-carrier protein] + UDP-N-acetyl-alpha-D-glucosamine <=> Acyl-carrier protein + UDP-3-O-(3-hydroxytetradecanoyl)-N-acetylglucosamine (R04567, EC 2.3.1.129). Catalysed by UDP-N-acetylglucosamine acyltransferase: Hore_17550.
2. UDP-3-O-(3-hydroxytetradecanoyl)-N-acetylglucosamine => UDP-3-O-(3-hydroxytetradecanoyl)-D-glucosamine. UDP-3-O-(3-hydroxytetradecanoyl)-N-acetylglucosamine + H2O <=> UDP-3-O-(3-hydroxytetradecanoyl)-D-glucosamine + Acetate (R04587, EC 3.5.1.108). Catalysed by UDP-3-O-[3-hydroxymyristoyl] N-acetylglucosamine deacetylase: Hore_17570.
3. UDP-3-O-(3-hydroxytetradecanoyl)-D-glucosamine => UDP-2,3-bis(3-hydroxytetradecanoyl)glucosamine. UDP-3-O-(3-hydroxytetradecanoyl)-D-glucosamine + (3R)-3-Hydroxytetradecanoyl-[acyl-carrier protein] <=> UDP-2,3-bis(3-hydroxytetradecanoyl)glucosamine + Acyl-carrier protein (R04550, EC 2.3.1.191). Catalysed by UDP-3-O-[3-hydroxymyristoyl] glucosamine N-acyltransferase: Hore_17640.
4. UDP-2,3-bis(3-hydroxytetradecanoyl)glucosamine => Lipid X. UDP-2,3-bis(3-hydroxytetradecanoyl)glucosamine + H2O <=> UMP + Lipid X (R04549, EC 3.6.1.54). Catalysed by UDP-2,3-diacylglucosamine hydrolase: Hore_17540.
5. UDP-2,3-bis(3-hydroxytetradecanoyl)glucosamine + Lipid X => Lipid A disaccharide. UDP-2,3-bis(3-hydroxytetradecanoyl)glucosamine + Lipid X <=> UDP + Lipid A disaccharide (R04606, EC 2.4.1.182). Catalysed by lipid-A-disaccharide synthase: Hore_17530.
6. Lipid A disaccharide => 2,3,2'3'-Tetrakis(3-hydroxytetradecanoyl)-D-glucosaminyl-1,6-beta-D-glucosamine 1,4'-bisphosphate. ATP + Lipid A disaccharide <=> ADP + 2,3,2'3'-Tetrakis(3-hydroxytetradecanoyl)-D-glucosaminyl-1,6-beta-D-glucosamine 1,4'-bisphosphate (R04657, EC 2.7.1.130). Catalysed by tetraacyldisaccharide 4'-kinase: Hore_18940.
7. 2,3,2'3'-Tetrakis(3-hydroxytetradecanoyl)-D-glucosaminyl-1,6-beta-D-glucosamine 1,4'-bisphosphate => 3-Deoxy-D-manno-octulosonyl-lipid IV(A). 2,3,2'3'-Tetrakis(3-hydroxytetradecanoyl)-D-glucosaminyl-1,6-beta-D-glucosamine 1,4'-bisphosphate + CMP-3-deoxy-D-manno-octulosonate <=> 3-Deoxy-D-manno-octulosonyl-lipid IV(A) + CMP (R04658, EC 2.4.99.12). Catalysed by 3-deoxy-D-manno-octulosonic-acid transferase: Hore_18890.
8. 3-Deoxy-D-manno-octulosonyl-lipid IV(A) => KDO2-lipid IVA. 3-Deoxy-D-manno-octulosonyl-lipid IV(A) + CMP-3-deoxy-D-manno-octulosonate <=> KDO2-lipid IVA + CMP (R05074, EC 2.4.99.13). Catalysed by 3-deoxy-D-manno-octulosonic-acid transferase: Hore_18890.
9. KDO2-lipid IVA => Lauroyl-KDO2-lipid IV(A). Dodecanoyl-[acyl-carrier protein] + KDO2-lipid IVA <=> Lauroyl-KDO2-lipid IV(A) + Acyl-carrier protein (R05146, EC 2.3.1.241). Catalysed by Kdo2-lipid IVA lauroyltransferase/acyltransferase: Hore_18900.
10. Lauroyl-KDO2-lipid IV(A) => KDO2-lipid A. Reaction R05075. No gene is listed for this step.

## Further reactions
D-Arabinose 5-phosphate => 3-Deoxy-D-manno-octulosonate 8-phosphate. 3-Deoxy-D-manno-octulosonate 8-phosphate + Orthophosphate <=> Phosphoenolpyruvate + D-Arabinose 5-phosphate + H2O (R03254, EC 2.5.1.55). Catalysed by 2-dehydro-3-deoxyphosphooctonate aldolase (KDO 8-P synthase): Hore_18920.
3-Deoxy-D-manno-octulosonate 8-phosphate => 3-Deoxy-D-manno-octulosonate. 3-Deoxy-D-manno-octulosonate 8-phosphate + H2O <=> 3-Deoxy-D-manno-octulosonate + Orthophosphate (R03350, EC 3.1.3.45). Catalysed by 3-deoxy-D-manno-octulosonate 8-phosphate phosphatase (KDO 8-P phosphatase): Hore_05100.
3-Deoxy-D-manno-octulosonate => CMP-3-deoxy-D-manno-octulosonate. CTP + 3-Deoxy-D-manno-octulosonate <=> Diphosphate + CMP-3-deoxy-D-manno-octulosonate (R03351, EC 2.7.7.38). Catalysed by 3-deoxy-manno-octulosonate cytidylyltransferase (CMP-KDO synthetase): Hore_18930.
D-glycero-beta-D-manno-Heptose 7-phosphate => D-glycero-beta-D-manno-Heptose 1,7-bisphosphate. ATP + D-glycero-beta-D-manno-Heptose 7-phosphate <=> ADP + D-glycero-beta-D-manno-Heptose 1,7-bisphosphate (R05646, EC 2.7.1.167). Catalysed by D-glycero-beta-D-manno-heptose-7-phosphate kinase: Hore_16505.
D-glycero-beta-D-manno-Heptose 1-phosphate => ADP-D-glycero-beta-D-manno-heptose. ATP + D-glycero-beta-D-manno-Heptose 1-phosphate <=> Diphosphate + ADP-D-glycero-beta-D-manno-heptose (R05644, EC 2.7.7.70). Catalysed by D-glycero-beta-D-manno-heptose 1-phosphate adenylyltransferase: Hore_16500.
Octadecanoyl-[acyl-carrier protein] + H. pylori KDO2-lipid IVA <=> Stearoyl-KDO2-lipid IVA + Acyl-carrier protein (R12193, EC 2.3.1.-). Catalysed by Kdo2-lipid IVA lauroyltransferase/acyltransferase: Hore_18900.
D-Arabinose 5-phosphate <=> D-Ribulose 5-phosphate (R01530, EC 5.3.1.13). Catalysed by arabinose-5-phosphate isomerase: Hore_18910.
3-Deoxy-D-manno-octulosonyl-lipid IV(A) + CMP-3-deoxy-D-manno-octulosonate <=> Di[3-deoxy-D-manno-octulosonyl]-lipid IV(A) + CMP (R06285, EC 2.4.99.13). Catalysed by 3-deoxy-D-manno-octulosonic-acid transferase: Hore_18890.

## Other genes on the map
Hore_18880: lipopolysaccharide heptosyltransferase III, putative [K02843; EC 2.4.99.24]
Hore_17200: glycosyl transferase family 9 [K02849; EC 2.4.99.25]
